Organism: Pseudoroseomonas cervicalis ATCC 49957. Proteins placed by automatic annotation (unreviewed entries).

Other members. Genes: wssI (HMPREF0731_0270, D5RGR1)

Pathway: alginate biosynthesis (glycan biosynthesis) in Pseudoroseomonas cervicalis ATCC 49957.
